Gluconeogenesis in Hornefia porci

Class: Carbohydrate biosynthesis. Proteins placed by automatic annotation (unreviewed entries).

Member: fructose-bisphosphatase (EC 3.1.3.11). Genes: fbp (BHK98_10705, A0A1Q9JK25)
  beta-D-fructose 1,6-bisphosphate + H2O = beta-D-fructose 6-phosphate + phosphate [RHEA:11064]
Member: triose-phosphate isomerase (EC 5.3.1.1). Genes: tpiA (BHK98_00305, A0A1Q9JL21)
  D-glyceraldehyde 3-phosphate = dihydroxyacetone phosphate [RHEA:18585]
Member: phosphoenolpyruvate carboxykinase (ATP) (EC 4.1.1.49). Genes: pckA (BHK98_05365, A0A1Q9JHD6)
  oxaloacetate + ATP = phosphoenolpyruvate + ADP + CO2 [RHEA:18617]
